Organism: Aliidiomarina minuta. Proteins placed by automatic annotation (unreviewed entries).

Sub-pathway: L-seryl-tRNA(Sec) from L-serine and tRNA(Sec)
Step 1 of 1: serine--tRNA ligase (EC 6.1.1.11). Genes: serS (CWE09_03870, A0A432W715)
  tRNA(Sec) + L-serine + ATP = L-seryl-tRNA(Sec) + AMP + diphosphate + H(+) [RHEA:42580]
  tRNA(Ser) + L-serine + ATP = L-seryl-tRNA(Ser) + AMP + diphosphate + H(+) [RHEA:12292]

Pathway: selenocysteinyl-tRNA(Sec) biosynthesis (aminoacyl-trna biosynthesis) in Aliidiomarina minuta.
